CTP biosynthesis via de novo pathway in Candidatus Profftella armatura

Class: Pyrimidine metabolism. Proteins placed by automatic annotation (unreviewed entries).

Sub-pathway: UDP from UMP (UMPK route)
Step 1 of 1: UMP kinase (EC 2.7.4.22). Genes: pyrH (SSDC_01645, S5RQ44)
  UMP + ATP = UDP + ADP [RHEA:24400]
